DUMP biosynthesis in Cecembia lonarensis LW9

Class: Pyrimidine metabolism. Proteins placed by automatic annotation (unreviewed entries).

Sub-pathway: dUMP from dCTP
Step 1 of 1: dCTP deaminase (dUMP-forming) (EC 3.5.4.30). Genes: dcd (B879_02173, K1LG73)
  dCTP + 2 H2O = dUMP + NH4(+) + diphosphate [RHEA:19205]

Sub-pathway: dUMP from dCTP (dUTP route)
Step 2 of 2: dUTP diphosphatase (EC 3.6.1.23). Genes: dut (B879_02572, K1L9F2)
  dUTP + H2O = dUMP + diphosphate + H(+) [RHEA:10248]
